phosphatidate metabolism, as a signaling molecule in Fucus serratus
Subsystem of 16bestgem Fucus serratus MALE, a genome-scale metabolic model of Fucus serratus. It holds 4 reactions and 21 genes.

1. 1-phosphatidyl-1D-myo-inositol-4,5-bisphosphate inositoltrisphosphohydrolase
   a 1-phosphatidyl-1D-myo-inositol 4,5-bisphosphate + H2O -> a 1,2-diacyl-sn-glycerol + D-myo-inositol (1,4,5)-trisphosphate + H+  (cytosol)
   Genes: (F_serratus_M_contig1014_243_1 and F_serratus_M_contig5119_15032_1 and F_serratus_M_contig1014_245_1) or (F_serratus_M_contig103_344_1) or (F_serratus_M_contig9_20346_1)

2. 1,2-diacylglycerol kinase (ambiguous)
   ATP + a 1,2-diacyl-sn-glycerol -> H+ + a phosphatidate + ADP  (cytosol)
   Genes: (F_serratus_M_contig497_14707_1) or (F_serratus_M_contig178_4852_1) or (F_serratus_M_contig614_16901_1) or (F_serratus_M_contig145_3187_1) or (F_serratus_M_contig1240_1846_1) or (F_serratus_M_contig833_19721_1) or (F_serratus_M_contig65_17473_1) or (F_serratus_M_contig375_11862_1) or (F_serratus_M_contig251_8014_1 and F_serratus_M_contig2053_6260_1 and F_serratus_M_contig156_3754_1)

3. N-acylphosphatidylethanolamine-specific phospholipase D
   a phosphatidylcholine + H2O -> a phosphatidate + choline + H+  (cytosol)
   Genes: F_serratus_M_contig1111_1054_1

4. 1,2-diacyl-sn-glycerol 3-phosphate phosphohydrolase
   H2O + a 1,2-diacyl-sn-glycerol 3-diphosphate -> a phosphatidate + phosphate + H+  (cytosol)
   Genes: (F_serratus_M_contig120_1577_1 and F_serratus_M_contig2182_6776_1 and F_serratus_M_contig834_19732_1 and F_serratus_M_contig834_19731_1) or (F_serratus_M_contig834_19732_1 and F_serratus_M_contig834_19731_1) or (F_serratus_M_contig120_1577_1 and F_serratus_M_contig2182_6776_1)

Genes: F_serratus_M_contig1014_243_1, F_serratus_M_contig5119_15032_1, F_serratus_M_contig1014_245_1, F_serratus_M_contig103_344_1, F_serratus_M_contig9_20346_1, F_serratus_M_contig497_14707_1, F_serratus_M_contig178_4852_1, F_serratus_M_contig614_16901_1, F_serratus_M_contig145_3187_1, F_serratus_M_contig1240_1846_1, F_serratus_M_contig833_19721_1, F_serratus_M_contig65_17473_1, F_serratus_M_contig375_11862_1, F_serratus_M_contig251_8014_1, F_serratus_M_contig2053_6260_1, F_serratus_M_contig156_3754_1, F_serratus_M_contig1111_1054_1, F_serratus_M_contig120_1577_1, F_serratus_M_contig2182_6776_1, F_serratus_M_contig834_19732_1, F_serratus_M_contig834_19731_1